Organism: Bos taurus

Receptors in cell-cell communication lists:
1. DAG1 (Dystroglycan 1): listed by ConnectomeDB2025; inferred from the human pair; PMID 16709410
2. ITGA3 (Integrin alpha-3): listed by ConnectomeDB2025; inferred from the human pair; PMID 9624186
3. ITGA6: listed by ConnectomeDB2025; inferred from the human pair; PMID 10585296, 16413178, 7699012
4. ITGA7: listed by ConnectomeDB2025; inferred from the human pair; PMID 11278916, 16413178
5. ITGB1 (Integrin beta-1): listed by ConnectomeDB2025; inferred from the human pair; PMID 10585296, 11278916, 16413178, 9624186
6. ITGB4: listed by ConnectomeDB2025; inferred from the human pair; PMID 7699012
7. PTPRF (Receptor-type tyrosine-protein phosphatase F): listed by ConnectomeDB2025; inferred from the human pair; PMID 9647658

Ligand: LAMC1